Regulon: Manes.15G084800 targets
Species: Manihot esculenta
Database: PlantRegMap
Method: promoter scan with the factor's binding motif, no further support

Genes with the motif in their promoter (336):
Manes.18G039600, Manes.12G156200, Manes.02G056200, Manes.10G005400, Manes.04G056500, Manes.14G077300, Manes.08G170900, Manes.06G154100, Manes.13G109600, Manes.18G007900, Manes.02G159800, Manes.14G161200, Manes.06G015900, Manes.15G172700, Manes.06G012700, Manes.03G210400, Manes.14G139700, Manes.03G151100, Manes.10G067000, Manes.S074800, Manes.12G027500, Manes.S093700, Manes.12G038000, Manes.07G056400, Manes.04G009800,
Manes.03G187500, Manes.06G165400, Manes.07G015800, Manes.02G176700, Manes.03G124400, Manes.16G043900, Manes.18G045800, Manes.13G134800, Manes.14G051900, Manes.01G190100, Manes.15G097700, Manes.04G089900, Manes.08G002600, Manes.04G161600, Manes.03G177900, Manes.08G169000, Manes.15G150800, Manes.03G141300, Manes.03G001800, Manes.12G079100, Manes.06G110000, Manes.15G056200, Manes.09G120300, Manes.02G203200, Manes.01G164000,
Manes.18G007800, Manes.13G031700, Manes.18G046000, Manes.S039900, Manes.02G036200, Manes.09G156800, Manes.13G113300, Manes.16G119700, Manes.05G156000, Manes.18G040500, Manes.18G002300, Manes.07G115600, Manes.15G072900, Manes.02G001800, Manes.04G139700, Manes.04G102300, Manes.03G044900, Manes.07G079100, Manes.05G072700, Manes.05G087300, Manes.14G092300, Manes.05G199100, Manes.04G078600, Manes.13G059400, Manes.12G155700,
Manes.08G101200, Manes.12G106000, Manes.02G025400, Manes.01G226000, Manes.09G046500, Manes.03G082700, Manes.02G102300, Manes.01G216900, Manes.14G087900, Manes.01G133900, Manes.15G077600, Manes.02G073500, Manes.03G082800, Manes.15G031300, Manes.16G074300, Manes.12G127800, Manes.03G141700, Manes.11G043100, Manes.04G100800, Manes.05G196200, Manes.11G056200, Manes.10G022000, Manes.14G153900, Manes.17G070100, Manes.14G089600,
Manes.11G164800, Manes.04G039500, Manes.06G166800, Manes.10G135700, Manes.06G001400, Manes.13G118900, Manes.11G161600, Manes.06G035000, Manes.01G147700, Manes.S081900, Manes.14G118600, Manes.01G157900, Manes.18G056800, Manes.12G071000, Manes.09G125200, Manes.01G216800, Manes.02G022600, Manes.10G010000, Manes.13G142800, Manes.12G141200, Manes.09G126600, Manes.17G122400, Manes.09G110200, Manes.01G242300, Manes.14G136600,
Manes.07G116500, Manes.09G165900, Manes.09G109700, Manes.07G002500, Manes.10G040500, Manes.05G069700, Manes.01G164100, Manes.15G172600, Manes.02G061900, Manes.11G021600, Manes.03G055900, Manes.13G025400, Manes.18G054700, Manes.07G127800, Manes.17G123800, Manes.09G135700, Manes.16G001000, Manes.11G120800, Manes.02G074900, Manes.12G048100, Manes.04G042900, Manes.09G173200, Manes.17G077500, Manes.08G053900, Manes.02G157500,
Manes.15G038800, Manes.08G046500, Manes.03G086800, Manes.01G146900, Manes.03G100600, Manes.01G243900, Manes.18G029800, Manes.01G247300, Manes.08G039000, Manes.12G110300, Manes.13G001000, Manes.07G045000, Manes.07G117600, Manes.01G102400, Manes.08G168100, Manes.03G206300, Manes.05G204200, Manes.02G195200, Manes.09G006400, Manes.05G055400, Manes.02G221900, Manes.05G015200, Manes.12G038200, Manes.12G070900, Manes.01G234900,
Manes.18G059400, Manes.09G046800, Manes.12G036000, Manes.05G197800, Manes.16G067900, Manes.10G062000, Manes.08G111500, Manes.18G061400, Manes.13G113700, Manes.14G107400, Manes.11G009800, Manes.17G022500, Manes.02G108600, Manes.12G071100, Manes.08G123700, Manes.02G169400, Manes.12G021700, Manes.15G136900, Manes.03G105600, Manes.01G110400, Manes.16G020400, Manes.08G024900, Manes.06G150000, Manes.12G062300, Manes.07G142800,
Manes.01G173200, Manes.10G074700, Manes.04G153600, Manes.08G116300, Manes.13G013900, Manes.02G182700, Manes.17G084900, Manes.08G032500, Manes.17G015800, Manes.12G072000, Manes.12G084000, Manes.17G117000, Manes.01G004400, Manes.10G021100, Manes.12G046300, Manes.02G173800, Manes.01G155200, Manes.04G133100, Manes.06G127700, Manes.06G109400, Manes.16G110300, Manes.09G009300, Manes.02G069000, Manes.12G014300, Manes.05G007800,
Manes.13G116000, Manes.03G054900, Manes.01G125800, Manes.04G099400, Manes.08G113200, Manes.06G020900, Manes.01G125900, Manes.09G166400, Manes.01G254900, Manes.07G001500, Manes.02G173700, Manes.05G081200, Manes.09G105800, Manes.15G021000, Manes.01G173000, Manes.02G197100, Manes.08G150000, Manes.03G124500, Manes.02G120600, Manes.18G035300, Manes.08G100200, Manes.08G022700, Manes.18G023900, Manes.18G057900, Manes.14G127700,
Manes.11G071400, Manes.02G099900, Manes.06G051100, Manes.05G057200, Manes.01G050900, Manes.01G189200, Manes.07G035900, Manes.14G111400, Manes.02G065600, Manes.10G049300, Manes.02G071400, Manes.17G035800, Manes.01G254100, Manes.08G050700, Manes.05G011900, Manes.03G211800, Manes.15G043600, Manes.17G053700, Manes.04G090900, Manes.11G018400, Manes.08G125100, Manes.06G077300, Manes.03G029700, Manes.11G148100, Manes.01G225900,
Manes.17G112400, Manes.16G029400, Manes.07G055000, Manes.05G056700, Manes.01G132400, Manes.03G156000, Manes.12G023900, Manes.10G104600, Manes.02G070900, Manes.11G026400, Manes.17G038700, Manes.18G031000, Manes.11G047500, Manes.06G018500, Manes.09G047300, Manes.07G113100, Manes.15G059700, Manes.15G029800, Manes.06G074000, Manes.02G121100, Manes.09G078300, Manes.15G097600, Manes.05G176900, Manes.17G078400, Manes.02G075000,
Manes.03G203700, Manes.12G155600, Manes.03G023200, Manes.06G064000, Manes.S085900, Manes.01G095400, Manes.09G071300, Manes.07G002200, Manes.01G168800, Manes.15G173400, Manes.03G211900, Manes.05G180900, Manes.S108500, Manes.11G111100, Manes.01G165800, Manes.05G114600, Manes.09G104900, Manes.11G013700, Manes.10G052200, Manes.05G000400, Manes.02G043300, Manes.09G047100, Manes.S107600, Manes.15G010800, Manes.05G119000,
Manes.15G103000, Manes.03G013300, Manes.02G157400, Manes.S033600, Manes.03G035400, Manes.09G007300, Manes.15G013500, Manes.02G132700, Manes.02G216100, Manes.15G124600, Manes.07G042000
